DUMP biosynthesis in Jannaschia aquimarina

Class: Pyrimidine metabolism. Proteins placed by automatic annotation (unreviewed entries).

Sub-pathway: dUMP from dCTP (dUTP route)
Step 2 of 2: dUTP diphosphatase (EC 3.6.1.23). Genes: dut (jaqu_36800, A0A0D1CIN9)
  dUTP + H2O = dUMP + diphosphate + H(+) [RHEA:10248]
